# Basal transcription factors - Atta colombica
KEGG pathway acoc03022
Organism: Atta colombica (Eukaryotes > Animals > Insects > Hymenoptera)
Genes are placed on KEGG's reference pathway by orthology. The organism may not use every step.
Only part of this genome's gene assignments is listed here.
Class: Genetic Information Processing > Transcription

Genes
* Cdk7 (108692021): LOW QUALITY PROTEIN: cyclin-dependent kinase 7 [K02202; EC 2.7.11.22, 2.7.11.23]
* TfIIA-S (108687602): transcription initiation factor TFIIA small subunit [K03123]
* TfIIB (108684692): transcription initiation factor TFIIB [K03124]
* Taf1 (108692691): transcription initiation factor TFIID subunit 1 isoform X1 [K03125; EC 2.3.1.48, 2.7.11.1]
* Taf12 (108694186): transcription initiation factor TFIID subunit 12 [K03126]
* Taf13 (108687644): transcription initiation factor TFIID subunit 13 [K03127]
* Taf2 (108689513): transcription initiation factor TFIID subunit 2 [K03128]
* Taf4 (108687715): transcription initiation factor TFIID subunit 4 [K03129]
* Taf5 (108684137): transcription initiation factor TFIID subunit 5 [K03130]
* Taf7 (108690976): transcription initiation factor TFIID subunit 7 [K03132]
* 108687749: transcription initiation factor TFIID subunit 10 [K03134]
* Taf11 (108689676): transcription initiation factor TFIID subunit 11 [K03135]
* TfIIEalpha (108690915): transcription initiation factor TFIIE subunit alpha [K03136]
* TfIIEbeta (108687660): transcription initiation factor TFIIE subunit beta [K03137]
* TfIIFalpha (108690151): transcription initiation factor TFIIF subunit alpha [K03138]
* TfIIFbeta (108694180): transcription initiation factor TFIIF subunit beta [K03139; EC 5.6.2.-]
* Tfb1 (108693298): transcription initiation factor TFIIH subunit 1 [K03141]
* Ssl1 (108692796): transcription initiation factor TFIIH subunit 2 [K03142]
* Tfb4 (108691775): transcription initiation factor TFIIH subunit 3 [K03143]
* mrn (108692868): transcription initiation factor TFIIH subunit 4 [K03144]
* CycH (108689061): cyclin H [K06634]
* Mat1 (108687698): CDK-activating kinase assembly factor MAT1 [K10842]
* hay (108686374): DNA excision repair protein haywire isoform X1 [K10843; EC 5.6.2.4]
* Xpd (108693650): TFIIH basal transcription factor complex helicase XPD subunit isoform X1 [K10844; EC 5.6.2.3]
* Tfb5 (108688081): TFIIH basal transcription factor complex TTD-A subunit [K10845]
* Taf8 (108688104): transcription initiation factor TFIID subunit 8 [K14649]
* Taf3 (108693025): transcription initiation factor TFIID subunit 3 [K14650]
